Glutathione metabolism in Arthrobotrys flagrans

Class: Sulfur metabolism. Proteins placed by automatic annotation (unreviewed entries).

Member: gamma-glutamyltransferase (EC 2.3.2.2); glutathione gamma-glutamate hydrolase (EC 3.4.19.13). Genes: DFL_003822 (A0A437A303)
  an N-terminal (5-L-glutamyl)-[peptide] + an alpha-amino acid = 5-L-glutamyl amino acid + an N-terminal L-alpha-aminoacyl-[peptide] [RHEA:23904]
  an S-substituted glutathione + H2O = an S-substituted L-cysteinylglycine + L-glutamate [RHEA:59468]
  glutathione + H2O = L-cysteinylglycine + L-glutamate [RHEA:28807]
Member: glutathione gamma-glutamate hydrolase (EC 3.4.19.13); gamma-glutamyltransferase (EC 2.3.2.2). Genes: DFL_004089 (A0A437A3P4)
  an S-substituted glutathione + H2O = an S-substituted L-cysteinylglycine + L-glutamate [RHEA:59468]
  glutathione + H2O = L-cysteinylglycine + L-glutamate [RHEA:28807]
  an N-terminal (5-L-glutamyl)-[peptide] + an alpha-amino acid = 5-L-glutamyl amino acid + an N-terminal L-alpha-aminoacyl-[peptide] [RHEA:23904]
